AGORA2 Lachnospiraceae nov ERR1204061: Heme synthesis
Organism: Lachnospiraceae nov ERR1204061
4 reactions and 4 genes.
Reactions are grouped by the subsystem they have in other AGORA2 strains.

reaction | equation | compartment | EC | gene rule | PMID
CPPPGO: Coproporphyrinogen Oxidase (O2 Required) | Coproporphyrinogen III + 2 H+ + O2 => 2 CO2 + 2 H2O + Protoporphyrinogen IX | cytoplasm | 1.3.3.3 | ERR1204061.contigs.RAST.CDS.852 | -
G1SAT: glutamate-1-semialdehyde aminotransferase | L-Glutamate 1-semialdehyde <=> 5-Amino-4-oxopentanoate | cytoplasm | 5.4.3.8 | ERR1204061.contigs.RAST.CDS.3090 | -
PPBNGS: Porphobilinogen Synthase | 2 5-Amino-4-oxopentanoate => 2 H2O + H+ + Porphobilinogen | cytoplasm | 4.2.1.24 | ERR1204061.contigs.RAST.CDS.3091 | -
HMBS: Hydroxymethylbilane Synthase | H2O + 4 Porphobilinogen => Hydroxymethylbilane + 4 Ammonium | cytoplasm | 2.5.1.61, 4.3.1.8 | ERR1204061.contigs.RAST.CDS.627 | -